One subsystem of Gut microbiome atlas model msp_1314, a genome-scale metabolic model of unclassified Clostridiales 1 (metagenomic species pangenome msp_1314): 4 reactions.
The model file names no subsystems; reactions are grouped by the subsystem or pathway that their identifiers have in BiGG, VMH, KEGG or MetaCyc, so a group may be only a fragment of its pathway.

- H2O + Dehydroepiandrosterone sulfate → Sulfate + H+ + DHA in the cytosol. 3beta-Hydroxyandrost-5-en-17-one 3-sulfate sulfohydrolase (EC 3.1.6.2), no gene assigned.
- Sulfate + Cholesterol ⇌ H2O + Cholesterol sulfate in the cytosol. Cholesterol-sulfate sulfohydrolase (EC 3.1.6.2), no gene assigned.
- Sulfate + Pregnenolone ⇌ H2O + Pregnenolone sulfate in the cytosol. Pregnenolone-sulfate sulfohydrolase (EC 3.1.6.2), no gene assigned.
- H2O + Estrone 3-sulfate → Sulfate + H+ + Estrone in the cytosol. Estrone 3-sulfate sulfohydrolase (EC 3.1.6.1), no gene assigned.

Subsystem: Steroid hormone biosynthesis